Ergot alkaloid biosynthesis in Diplodia corticola

Class: Alkaloid biosynthesis. Proteins placed by automatic annotation (unreviewed entries).

Other members. Genes: BKCO1_7300011 (A0A1J9RQB2)
